L-histidine biosynthesis in Bacillus fungorum

Class: Amino-acid biosynthesis. Proteins placed by automatic annotation (unreviewed entries).

Sub-pathway: L-histidine from 5-phospho-alpha-D-ribose 1-diphosphate
Step 1 of 9: ATP phosphoribosyltransferase (EC 2.4.2.17). Genes: hisG (CO726_07060, A0A2G6QFZ6)
  1-(5-phospho-beta-D-ribosyl)-ATP + diphosphate = 5-phospho-alpha-D-ribose 1-diphosphate + ATP [RHEA:18473]
Step 2 of 9: phosphoribosyl-ATP diphosphatase (EC 3.6.1.31). Genes: hisE (CO726_07095, A0A2G6QG84)
  1-(5-phospho-beta-D-ribosyl)-ATP + H2O = 1-(5-phospho-beta-D-ribosyl)-5'-AMP + diphosphate + H(+) [RHEA:22828]
Step 3 of 9: phosphoribosyl-AMP cyclohydrolase (EC 3.5.4.19); phosphoribosyl-ATP diphosphatase (EC 3.6.1.31). Genes: hisI (CO726_07090, A0A2G6QHF9)
  1-(5-phospho-beta-D-ribosyl)-5'-AMP + H2O = 1-(5-phospho-beta-D-ribosyl)-5-[(5-phospho-beta-D-ribosylamino)methylideneamino]imidazole-4-carboxamide [RHEA:20049]
  1-(5-phospho-beta-D-ribosyl)-ATP + H2O = 1-(5-phospho-beta-D-ribosyl)-5'-AMP + diphosphate + H(+) [RHEA:22828]
Step 4 of 9: 1-(5-phosphoribosyl)-5-[(5-phosphoribosylamino)methylideneamino]imidazole-4-carboxamide isomerase (EC 5.3.1.16). Genes: hisA (CO726_07080, A0A2G6QG09)
  1-(5-phospho-beta-D-ribosyl)-5-[(5-phospho-beta-D-ribosylamino)methylideneamino]imidazole-4-carboxamide = 5-[(5-phospho-1-deoxy-D-ribulos-1-ylimino)methylamino]-1-(5-phospho-beta-D-ribosyl)imidazole-4-carboxamide [RHEA:15469]
Step 5 of 9: imidazole glycerol-phosphate synthase (EC 4.3.2.10). Genes: hisF (CO726_07085, A0A2G6QH82)
  5-[(5-phospho-1-deoxy-D-ribulos-1-ylimino)methylamino]-1-(5-phospho-beta-D-ribosyl)imidazole-4-carboxamide + L-glutamine = D-erythro-1-(imidazol-4-yl)glycerol 3-phosphate + 5-amino-1-(5-phospho-beta-D-ribosyl)imidazole-4-carboxamide + L-glutamate + H(+) [RHEA:24793]
Step 5 of 9: imidazole glycerol-phosphate synthase (EC 4.3.2.10); glutaminase (EC 3.5.1.2). Genes: hisH (CO726_07075, A0A2G6QG02)
  5-[(5-phospho-1-deoxy-D-ribulos-1-ylimino)methylamino]-1-(5-phospho-beta-D-ribosyl)imidazole-4-carboxamide + L-glutamine = D-erythro-1-(imidazol-4-yl)glycerol 3-phosphate + 5-amino-1-(5-phospho-beta-D-ribosyl)imidazole-4-carboxamide + L-glutamate + H(+) [RHEA:24793]
  L-glutamine + H2O = L-glutamate + NH4(+) [RHEA:15889]
Step 6 of 9: imidazoleglycerol-phosphate dehydratase (EC 4.2.1.19). Genes: hisB (CO726_07070, A0A2G6QG00)
  D-erythro-1-(imidazol-4-yl)glycerol 3-phosphate = 3-(imidazol-4-yl)-2-oxopropyl phosphate + H2O [RHEA:11040]
Step 7 of 9: histidinol-phosphate transaminase (EC 2.6.1.9). Genes: hisC (CO726_07620, A0A2G6QGH8), hisC (CO726_06150, A0A2G6QHI1)
  L-histidinol phosphate + 2-oxoglutarate = 3-(imidazol-4-yl)-2-oxopropyl phosphate + L-glutamate [RHEA:23744]
Step 8 of 9: histidinol-phosphatase (EC 3.1.3.15). Genes: CO726_07100 (A0A2G6QG14)
  L-histidinol phosphate + H2O = L-histidinol + phosphate [RHEA:14465]
Step 9 of 9: histidinol dehydrogenase (EC 1.1.1.23). Genes: hisD (CO726_07065, A0A2G6QGA6)
  L-histidinol + 2 NAD(+) + H2O = L-histidine + 2 NADH + 3 H(+) [RHEA:20641]

Not placed at a step:
Other members. Genes: hisZ (CO726_07055, A0A2G6QG17)
